Chloris chloris chloris
=======================

Carbohydrate-active enzymes of this genome, by CAZy family (locus or protein name [GenBank protein]).
Taxonomy ID: 1471635
Lineage: cellular organisms; Eukaryota; Opisthokonta; Metazoa; Eumetazoa; Bilateria; Deuterostomia; Chordata; Craniata; Vertebrata; Gnathostomata; Teleostomi; Euteleostomi; Sarcopterygii; Dipnotetrapodomorpha; Tetrapoda; Amniota; Sauropsida; Sauria; Archelosauria; Archosauria; Dinosauria; Saurischia; Theropoda; Coelurosauria; Aves; Neognathae; Neoaves; Telluraves; Australaves; Passeriformes; Passeroidea; Fringillidae; Carduelinae; Chloris; Chloris chloris
Glycoside Hydrolases (GH) in 134 proteins; GlycosylTransferases (GT) in 342 proteins; Polysaccharide Lyases (PL) in 4 proteins; Carbohydrate Esterases (CE) in 4 proteins; Auxiliary Activitys (AA) in 2 proteins; Carbohydrate-Binding Modules (CBM) in 74 proteins

GH1 (4): BLACO1EN1_LOCUS13164 (fragment) [CAN4658748.1]; BLACO1EN2_LOCUS13190 (fragment) [CAN4638731.1]; BLACO1EN2_LOCUS3307 [CAN4625397.1]; BLACO1EN1_LOCUS3134 [CAN4646308.1]
GH1+GH1 (3): BLACO1EN2_LOCUS13230 [CAN4638785.1]; BLACO1EN1_LOCUS13203 [CAN4658787.1]; BLACO1EN1_LOCUS6329 [CAN4650756.1]
GH2 (4): BLACO1EN1_LOCUS13589 [CAN4659173.1]; BLACO1EN2_LOCUS13582 [CAN4639188.1]; BLACO1EN1_LOCUS7125 [CAN4651969.1]; BLACO1EN2_LOCUS7449 [CAN4630175.1]
GH3 (2): BLACO1EN1_LOCUS8112 [CAN4653080.1]; BLACO1EN2_LOCUS8462 [CAN4631849.1]
GH13 (6): BLACO1EN2_LOCUS10320 [CAN4634132.1]; BLACO1EN1_LOCUS16473 [CAN4662579.1]; BLACO1EN1_LOCUS16474 [CAN4662580.1]; BLACO1EN2_LOCUS16523 [CAN4647023.1]; BLACO1EN2_LOCUS16522 [CAN4647021.1]; BLACO1EN1_LOCUS10026 [CAN4655196.1]
GH13+GH133 (2): BLACO1EN2_LOCUS16543 [CAN4647063.1]; BLACO1EN1_LOCUS16494 [CAN4662600.1]
GH18 (4): BLACO1EN1_LOCUS16572 [CAN4662678.1]; BLACO1EN2_LOCUS8186 [CAN4631549.1]; BLACO1EN2_LOCUS16629 [CAN4647152.1]; BLACO1EN1_LOCUS7831 [CAN4652698.1]
GH18+CBM14 (2): BLACO1EN2_LOCUS8187 [CAN4631550.1]; BLACO1EN1_LOCUS7832 [CAN4652700.1]
GH20 (6): BLACO1EN2_LOCUS3527 [CAN4625617.1]; BLACO1EN1_LOCUS17318 [CAN4663515.1]; BLACO1EN1_LOCUS4024 [CAN4648157.1]; BLACO1EN1_LOCUS5300 (fragment) [CAN4649547.1]; BLACO1EN1_LOCUS3345 [CAN4646731.1]; BLACO1EN2_LOCUS4227 [CAN4626465.1]
GH22 (2): BLACO1EN2_LOCUS8365 [CAN4631728.1]; BLACO1EN1_LOCUS8011 [CAN4652979.1]
GH23 (1): BLACO1EN1_LOCUS6052 [CAN4650479.1]
GH27 (4): BLACO1EN2_LOCUS2996 [CAN4624984.1]; BLACO1EN1_LOCUS2831 [CAN4646005.1]; BLACO1EN2_LOCUS12068 [CAN4636768.1]; BLACO1EN1_LOCUS12029 [CAN4657360.1]
GH29 (4): BLACO1EN2_LOCUS10651 [CAN4634463.1]; BLACO1EN1_LOCUS8198 [CAN4653166.1]; BLACO1EN2_LOCUS8548 [CAN4631935.1]; BLACO1EN1_LOCUS10339 [CAN4655509.1]
GH30 (4): BLACO1EN1_LOCUS9553 [CAN4654652.1]; BLACO1EN2_LOCUS9882 [CAN4633669.1]; BLACO1EN1_LOCUS9554 [CAN4654653.1]; BLACO1EN2_LOCUS9881 [CAN4633668.1]
GH31 (12): BLACO1EN2_LOCUS4099 [CAN4626337.1]; BLACO1EN2_LOCUS5335 [CAN4627731.1]; BLACO1EN1_LOCUS17067 [CAN4663264.1]; BLACO1EN1_LOCUS17068 [CAN4663265.1]; BLACO1EN2_LOCUS14401 [CAN4642691.1]; BLACO1EN1_LOCUS14402 [CAN4660193.1]; BLACO1EN2_LOCUS11645 [CAN4636323.1]; BLACO1EN1_LOCUS3898 [CAN4647916.1]; BLACO1EN2_LOCUS13928 [CAN4641566.1]; BLACO1EN1_LOCUS5066 [CAN4649313.1]; BLACO1EN1_LOCUS13924 [CAN4659623.1]; BLACO1EN1_LOCUS11630 [CAN4656960.1]
GH31+GH31 (2): BLACO1EN1_LOCUS2111 [CAN4644585.1]; BLACO1EN2_LOCUS2209 [CAN4624093.1]
GH33 (5): BLACO1EN2_LOCUS1822 [CAN4623706.1]; BLACO1EN2_LOCUS1763 [CAN4623647.1]; BLACO1EN1_LOCUS1731 [CAN4643883.1]; BLACO1EN1_LOCUS1674 [CAN4643769.1]; BLACO1EN1_LOCUS6978 [CAN4651411.1]
GH35 (6): BLACO1EN2_LOCUS15236 [CAN4643740.1]; BLACO1EN2_LOCUS1180 [CAN4622778.1]; BLACO1EN2_LOCUS7955 [CAN4631087.1]; BLACO1EN1_LOCUS7611 [CAN4652455.1]; BLACO1EN1_LOCUS15219 [CAN4661120.1]; BLACO1EN1_LOCUS1104 [CAN4641603.1]
GH38 (7): BLACO1EN1_LOCUS13109 [CAN4658693.1]; BLACO1EN1_LOCUS17663 [CAN4663996.1]; BLACO1EN1_LOCUS3309 [CAN4646628.1]; BLACO1EN2_LOCUS3484 [CAN4625574.1]; BLACO1EN2_LOCUS13134 [CAN4638675.1]; BLACO1EN1_LOCUS3183 [CAN4646376.1]; BLACO1EN2_LOCUS3357 [CAN4625447.1]
GH39 (1): BLACO1EN1_LOCUS17842 [CAN4664175.1]
GH47 (13): BLACO1EN1_LOCUS5376 [CAN4649623.1]; BLACO1EN2_LOCUS4552 [CAN4626866.1]; BLACO1EN1_LOCUS8219 [CAN4653187.1]; BLACO1EN1_LOCUS4318 [CAN4648459.1]; BLACO1EN2_LOCUS16383 [CAN4646679.1]; BLACO1EN2_LOCUS8569 (fragment) [CAN4631956.1]; BLACO1EN2_LOCUS10791 [CAN4634779.1]; BLACO1EN2_LOCUS5632 [CAN4628028.1]; BLACO1EN2_LOCUS12552 [CAN4637387.1]; BLACO1EN1_LOCUS16337 [CAN4662443.1]; BLACO1EN1_LOCUS12500 [CAN4657901.1]; BLACO1EN1_LOCUS6659 [CAN4651092.1]; BLACO1EN1_LOCUS10482 [CAN4655652.1]
GH56 (10): BLACO1EN2_LOCUS12761 [CAN4637596.1]; BLACO1EN2_LOCUS11699 [CAN4636377.1]; BLACO1EN2_LOCUS12813 [CAN4637683.1]; BLACO1EN2_LOCUS12811 [CAN4637679.1]; BLACO1EN2_LOCUS11698 [CAN4636376.1]; BLACO1EN1_LOCUS12749 [CAN4658150.1]; BLACO1EN1_LOCUS11672 [CAN4657002.1]; BLACO1EN1_LOCUS11671 [CAN4657001.1]; BLACO1EN1_LOCUS12698 [CAN4658099.1]; BLACO1EN1_LOCUS12748 [CAN4658149.1]
GH59 (2): BLACO1EN2_LOCUS14659 [CAN4643045.1]; BLACO1EN1_LOCUS14649 [CAN4660440.1]
GH63 (2): BLACO1EN1_LOCUS13042 [CAN4658626.1]; BLACO1EN2_LOCUS13065 [CAN4638581.1]
GH65 (2): BLACO1EN2_LOCUS13917 [CAN4641533.1]; BLACO1EN1_LOCUS13913 [CAN4659612.1]
GH79 (4): BLACO1EN1_LOCUS15846 [CAN4661906.1]; BLACO1EN2_LOCUS15863 [CAN4645296.1]; BLACO1EN2_LOCUS13681 [CAN4639306.1]; BLACO1EN1_LOCUS13684 [CAN4659268.1]
GH84 (4): BLACO1EN2_LOCUS13048 [CAN4638547.1]; BLACO1EN1_LOCUS13027 [CAN4658611.1]; BLACO1EN2_LOCUS15830 [CAN4645263.1]; BLACO1EN1_LOCUS15815 [CAN4661875.1]
GH85 (2): BLACO1EN2_LOCUS5325 [CAN4627721.1]; BLACO1EN1_LOCUS5056 [CAN4649303.1]
GH89 (2): BLACO1EN1_LOCUS8519 [CAN4653487.1]; BLACO1EN2_LOCUS8880 [CAN4632441.1]
GH99 (2): BLACO1EN2_LOCUS10911 [CAN4634899.1]; BLACO1EN1_LOCUS10601 [CAN4655771.1]
GH116 (1): BLACO1EN1_LOCUS17107 [CAN4663304.1]
GHnc (2): BLACO1EN2_LOCUS14248 [CAN4642386.1]; BLACO1EN1_LOCUS14253 [CAN4660041.1]
GHnc+GH1+GH1+GH1 (2): BLACO1EN1_LOCUS15077 [CAN4660978.1]; BLACO1EN2_LOCUS15096 [CAN4643564.1]
GT1 (20): BLACO1EN2_LOCUS13798 [CAN4639423.1]; BLACO1EN2_LOCUS16558 [CAN4647081.1]; BLACO1EN2_LOCUS15607 (fragment) [CAN4644480.1]; BLACO1EN1_LOCUS15578 (fragment) [CAN4661479.1]; BLACO1EN1_LOCUS13526 [CAN4659110.1]; BLACO1EN2_LOCUS15608 (fragment) [CAN4644482.1]; BLACO1EN1_LOCUS15964 [CAN4662024.1]; BLACO1EN2_LOCUS15606 (fragment) [CAN4644478.1]; BLACO1EN1_LOCUS15576 (fragment) [CAN4661477.1]; BLACO1EN1_LOCUS15575 (fragment) [CAN4661476.1]; BLACO1EN2_LOCUS13514 [CAN4639089.1]; BLACO1EN1_LOCUS2859 [CAN4646033.1]; BLACO1EN1_LOCUS15579 (fragment) [CAN4661480.1]; BLACO1EN1_LOCUS15574 [CAN4661475.1]; BLACO1EN1_LOCUS13796 [CAN4659380.1]; BLACO1EN1_LOCUS15577 (fragment) [CAN4661478.1]; BLACO1EN2_LOCUS15987 [CAN4645420.1]; BLACO1EN2_LOCUS15605 [CAN4644476.1]; BLACO1EN1_LOCUS16509 [CAN4662615.1]; BLACO1EN2_LOCUS3022 [CAN4625010.1]
GT2 (9): BLACO1EN1_LOCUS5310 [CAN4649557.1]; BLACO1EN2_LOCUS2659 [CAN4624630.1]; BLACO1EN2_LOCUS5576 [CAN4627972.1]; BLACO1EN1_LOCUS4602 [CAN4648743.1]; BLACO1EN2_LOCUS4853 [CAN4627168.1]; BLACO1EN2_LOCUS187 [CAN4621785.1]; BLACO1EN1_LOCUS2515 [CAN4645020.1]; BLACO1EN1_LOCUS6315 [CAN4650742.1]; BLACO1EN1_LOCUS155 [CAN4639654.1]
GT3 (2): BLACO1EN2_LOCUS12359 [CAN4637194.1]; BLACO1EN1_LOCUS12317 [CAN4657718.1]
GT4 (6): BLACO1EN2_LOCUS690 (fragment) [CAN4622288.1]; BLACO1EN1_LOCUS4639 [CAN4648780.1]; BLACO1EN2_LOCUS4895 [CAN4627210.1]; BLACO1EN1_LOCUS6291 [CAN4650718.1]; BLACO1EN1_LOCUS634 (fragment) [CAN4640552.1]; BLACO1EN1_LOCUS5914 [CAN4650341.1]
GT6 (3): BLACO1EN2_LOCUS8903 [CAN4632464.1]; BLACO1EN1_LOCUS5576 [CAN4649823.1]; BLACO1EN2_LOCUS5836 [CAN4628232.1]
GT7 (19): BLACO1EN2_LOCUS13518 [CAN4639093.1]; BLACO1EN1_LOCUS4618 [CAN4648759.1]; BLACO1EN2_LOCUS12509 [CAN4637344.1]; BLACO1EN2_LOCUS16674 [CAN4647197.1]; BLACO1EN2_LOCUS16048 [CAN4645536.1]; BLACO1EN1_LOCUS3480 [CAN4647498.1]; BLACO1EN1_LOCUS13531 [CAN4659115.1]; BLACO1EN2_LOCUS4869 [CAN4627184.1]; BLACO1EN2_LOCUS3662 [CAN4625778.1]; BLACO1EN2_LOCUS13920 [CAN4641542.1]; BLACO1EN2_LOCUS528 [CAN4622126.1]; BLACO1EN1_LOCUS13916 [CAN4659615.1]; BLACO1EN1_LOCUS16620 [CAN4662726.1]; BLACO1EN1_LOCUS17444 [CAN4663641.1]; BLACO1EN1_LOCUS16027 [CAN4662087.1]; BLACO1EN1_LOCUS480 [CAN4640244.1]; BLACO1EN1_LOCUS6730 [CAN4651163.1]; BLACO1EN1_LOCUS6729 [CAN4651162.1]; BLACO1EN1_LOCUS12459 [CAN4657860.1]
GT8 (13): BLACO1EN2_LOCUS11774 [CAN4636452.1]; BLACO1EN1_LOCUS2040 [CAN4644501.1]; BLACO1EN2_LOCUS12225 [CAN4637060.1]; BLACO1EN2_LOCUS12576 [CAN4637411.1]; BLACO1EN2_LOCUS1996 [CAN4623880.1]; BLACO1EN2_LOCUS2142 [CAN4624026.1]; BLACO1EN1_LOCUS1905 [CAN4644231.1]; BLACO1EN2_LOCUS12799 [CAN4637655.1]; BLACO1EN1_LOCUS12188 [CAN4657589.1]; BLACO1EN1_LOCUS12517 [CAN4657918.1]; BLACO1EN1_LOCUS12736 [CAN4658137.1]; BLACO1EN1_LOCUS6106 [CAN4650533.1]; BLACO1EN1_LOCUS11739 [CAN4657069.1]
GT8+GT49 (4): BLACO1EN1_LOCUS14352 [CAN4660143.1]; BLACO1EN2_LOCUS14350 [CAN4642590.1]; BLACO1EN2_LOCUS12193 [CAN4637017.1]; BLACO1EN1_LOCUS12154 [CAN4657555.1]
GT10 (10): BLACO1EN2_LOCUS16007 [CAN4645441.1]; BLACO1EN1_LOCUS8858 [CAN4653957.1]; BLACO1EN2_LOCUS5642 [CAN4628038.1]; BLACO1EN1_LOCUS5386 [CAN4649633.1]; BLACO1EN1_LOCUS15982 [CAN4662042.1]; BLACO1EN2_LOCUS10910 [CAN4634898.1]; BLACO1EN2_LOCUS9183 [CAN4632744.1]; BLACO1EN1_LOCUS17833 [CAN4664166.1]; BLACO1EN1_LOCUS10600 [CAN4655770.1]; BLACO1EN1_LOCUS6465 [CAN4650892.1]
GT12 (1): BLACO1EN1_LOCUS11015 [CAN4656269.1]
GT13 (2): BLACO1EN2_LOCUS16714 [CAN4647237.1]; BLACO1EN1_LOCUS16665 [CAN4662771.1]
GT14 (8): BLACO1EN1_LOCUS17313 [CAN4663510.1]; BLACO1EN2_LOCUS5481 [CAN4627877.1]; BLACO1EN2_LOCUS3423 [CAN4625513.1]; BLACO1EN2_LOCUS4016 [CAN4626254.1]; BLACO1EN1_LOCUS3249 [CAN4646508.1]; BLACO1EN1_LOCUS17744 [CAN4664077.1]; BLACO1EN1_LOCUS3817 [CAN4647835.1]; BLACO1EN1_LOCUS5214 [CAN4649461.1]
GT16 (2): BLACO1EN2_LOCUS14913 [CAN4643312.1]; BLACO1EN1_LOCUS14917 [CAN4660708.1]
GT17 (2): BLACO1EN2_LOCUS12113 [CAN4636858.1]; BLACO1EN1_LOCUS12071 [CAN4657442.1]
GT18 (4): BLACO1EN1_LOCUS5288 [CAN4649535.1]; BLACO1EN2_LOCUS15105 [CAN4643573.1]; BLACO1EN2_LOCUS5557 [CAN4627953.1]; BLACO1EN1_LOCUS15087 [CAN4660988.1]
GT21 (1): BLACO1EN1_LOCUS17518 [CAN4663721.1]
GT22 (8): BLACO1EN2_LOCUS1988 [CAN4623872.1]; BLACO1EN2_LOCUS11664 [CAN4636342.1]; BLACO1EN2_LOCUS3124 (fragment) [CAN4625214.1]; BLACO1EN2_LOCUS3123 (fragment) [CAN4625213.1]; BLACO1EN1_LOCUS7656 [CAN4652500.1]; BLACO1EN2_LOCUS8006 [CAN4631189.1]; BLACO1EN1_LOCUS1897 [CAN4644215.1]; BLACO1EN1_LOCUS11647 [CAN4656977.1]
GT23 (2): BLACO1EN1_LOCUS14319 [CAN4660110.1]; BLACO1EN2_LOCUS14315 [CAN4642520.1]
GT24 (3): BLACO1EN1_LOCUS1770 [CAN4643961.1]; BLACO1EN2_LOCUS1866 [CAN4623750.1]; BLACO1EN1_LOCUS6155 [CAN4650582.1]
GT25 (4): BLACO1EN1_LOCUS16340 [CAN4662446.1]; BLACO1EN1_LOCUS5492 [CAN4649739.1]; BLACO1EN2_LOCUS16387 [CAN4646691.1]; BLACO1EN2_LOCUS5748 [CAN4628144.1]
GT27 (3): BLACO1EN1_LOCUS15023 [CAN4660924.1]; BLACO1EN2_LOCUS15040 [CAN4643508.1]; BLACO1EN2_LOCUS13408 (fragment) [CAN4638983.1]
GT27+CBM13 (31): BLACO1EN1_LOCUS3547 [CAN4647565.1]; BLACO1EN2_LOCUS5058 [CAN4627373.1]; BLACO1EN1_LOCUS7031 (fragment) [CAN4651843.1]; BLACO1EN1_LOCUS13426 [CAN4659010.1]; BLACO1EN2_LOCUS13407 (fragment) [CAN4638982.1]; BLACO1EN2_LOCUS1647 [CAN4623300.1]; BLACO1EN1_LOCUS15267 [CAN4661168.1]; BLACO1EN2_LOCUS10528 [CAN4634340.1]; BLACO1EN2_LOCUS14458 [CAN4642805.1]; BLACO1EN1_LOCUS15033 [CAN4660934.1]; BLACO1EN2_LOCUS718 [CAN4622316.1]; BLACO1EN2_LOCUS15048 [CAN4643516.1]; BLACO1EN1_LOCUS14110 [CAN4659809.1]; BLACO1EN1_LOCUS14454 [CAN4660245.1]; BLACO1EN1_LOCUS4794 [CAN4648935.1]; BLACO1EN2_LOCUS14104 [CAN4642071.1]; BLACO1EN2_LOCUS752 [CAN4622350.1]; BLACO1EN2_LOCUS3730 [CAN4625914.1]; BLACO1EN2_LOCUS15285 [CAN4643836.1]; BLACO1EN2_LOCUS10170 [CAN4633982.1]; BLACO1EN1_LOCUS11028 [CAN4656282.1]; BLACO1EN1_LOCUS13428 [CAN4659012.1]; BLACO1EN2_LOCUS1283 [CAN4622881.1]; BLACO1EN2_LOCUS13406 [CAN4638981.1]; BLACO1EN1_LOCUS659 [CAN4640604.1]; BLACO1EN1_LOCUS694 [CAN4640683.1]; BLACO1EN1_LOCUS9883 [CAN4655053.1]; BLACO1EN1_LOCUS1560 [CAN4642682.1]; BLACO1EN1_LOCUS10222 [CAN4655392.1]; BLACO1EN1_LOCUS11878 [CAN4657208.1]; BLACO1EN1_LOCUS1204 [CAN4641942.1]
GT27+CBMnc (1): BLACO1EN2_LOCUS7349 [CAN4630075.1]
GT29 (36): BLACO1EN2_LOCUS8111 [CAN4631399.1]; BLACO1EN2_LOCUS16652 [CAN4647175.1]; BLACO1EN2_LOCUS3247 [CAN4625337.1]; BLACO1EN2_LOCUS2465 [CAN4624436.1]; BLACO1EN1_LOCUS16597 [CAN4662703.1]; BLACO1EN2_LOCUS12434 [CAN4637269.1]; BLACO1EN1_LOCUS17613 [CAN4663910.1]; BLACO1EN2_LOCUS12995 [CAN4638425.1]; BLACO1EN1_LOCUS5483 [CAN4649730.1]; BLACO1EN2_LOCUS135 [CAN4621733.1]; BLACO1EN2_LOCUS5740 [CAN4628136.1]; BLACO1EN1_LOCUS12972 [CAN4658556.1]; BLACO1EN1_LOCUS1791 [CAN4644003.1]; BLACO1EN1_LOCUS3070 [CAN4646244.1]; BLACO1EN1_LOCUS5280 [CAN4649527.1]; BLACO1EN1_LOCUS7760 [CAN4652604.1]; BLACO1EN2_LOCUS5550 [CAN4627946.1]; BLACO1EN1_LOCUS5281 [CAN4649528.1]; BLACO1EN2_LOCUS16669 [CAN4647192.1]; BLACO1EN1_LOCUS5482 [CAN4649729.1]; BLACO1EN1_LOCUS17031 [CAN4663228.1]; BLACO1EN2_LOCUS1483 [CAN4623081.1]; BLACO1EN2_LOCUS5739 [CAN4628135.1]; BLACO1EN1_LOCUS16596 [CAN4662702.1]; BLACO1EN2_LOCUS16653 [CAN4647176.1]; BLACO1EN1_LOCUS16615 [CAN4662721.1]; BLACO1EN1_LOCUS4259 [CAN4648400.1]; BLACO1EN1_LOCUS2323 [CAN4644828.1]; BLACO1EN1_LOCUS16999 [CAN4663196.1]; BLACO1EN2_LOCUS1886 [CAN4623770.1]; BLACO1EN2_LOCUS4491 [CAN4626744.1]; BLACO1EN1_LOCUS108 [CAN4639607.1]; BLACO1EN1_LOCUS12391 [CAN4657792.1]; BLACO1EN1_LOCUS6677 [CAN4651110.1]; BLACO1EN1_LOCUS1399 [CAN4642359.1]; BLACO1EN1_LOCUS6006 (fragment) [CAN4650433.1]
GT31 (31): BLACO1EN2_LOCUS10097 [CAN4633909.1]; BLACO1EN2_LOCUS12162 [CAN4636956.1]; BLACO1EN2_LOCUS15290 [CAN4643846.1]; BLACO1EN2_LOCUS16485 [CAN4646947.1]; BLACO1EN2_LOCUS1400 [CAN4622998.1]; BLACO1EN1_LOCUS1958 [CAN4644337.1]; BLACO1EN2_LOCUS2201 [CAN4624085.1]; BLACO1EN1_LOCUS2294 [CAN4644799.1]; BLACO1EN2_LOCUS4113 [CAN4626351.1]; BLACO1EN2_LOCUS2889 [CAN4624877.1]; BLACO1EN2_LOCUS4961 [CAN4627276.1]; BLACO1EN1_LOCUS2726 [CAN4645884.1]; BLACO1EN1_LOCUS16441 (fragment) [CAN4662547.1]; BLACO1EN1_LOCUS4699 [CAN4648840.1]; BLACO1EN1_LOCUS15274 [CAN4661175.1]; BLACO1EN2_LOCUS2057 [CAN4623941.1]; BLACO1EN2_LOCUS5283 [CAN4627679.1]; BLACO1EN2_LOCUS10561 [CAN4634373.1]; BLACO1EN1_LOCUS3912 [CAN4647935.1]; BLACO1EN2_LOCUS2439 [CAN4624410.1]; BLACO1EN1_LOCUS5627 [CAN4649874.1]; BLACO1EN2_LOCUS16488 (fragment) [CAN4646953.1]; BLACO1EN2_LOCUS7804 [CAN4630530.1]; BLACO1EN1_LOCUS2100 [CAN4644574.1]; BLACO1EN1_LOCUS7463 [CAN4652307.1]; BLACO1EN1_LOCUS5769 [CAN4650196.1]; BLACO1EN1_LOCUS6337 [CAN4650764.1]; BLACO1EN1_LOCUS10255 [CAN4655425.1]; BLACO1EN1_LOCUS9814 [CAN4654984.1]; BLACO1EN1_LOCUS12122 [CAN4657523.1]; BLACO1EN1_LOCUS1317 [CAN4642184.1]
GT31+GT7 (7): BLACO1EN2_LOCUS15250 [CAN4643766.1]; BLACO1EN2_LOCUS3274 [CAN4625364.1]; BLACO1EN1_LOCUS15234 [CAN4661135.1]; BLACO1EN2_LOCUS1745 [CAN4623398.1]; BLACO1EN1_LOCUS3101 [CAN4646275.1]; BLACO1EN1_LOCUS17819 [CAN4664152.1]; BLACO1EN1_LOCUS1654 [CAN4642870.1]
GT32 (6): BLACO1EN2_LOCUS1793 [CAN4623677.1]; BLACO1EN2_LOCUS12362 [CAN4637197.1]; BLACO1EN2_LOCUS12363 [CAN4637198.1]; BLACO1EN1_LOCUS1702 [CAN4643825.1]; BLACO1EN1_LOCUS12321 [CAN4657722.1]; BLACO1EN1_LOCUS12322 [CAN4657723.1]
GT33 (2): BLACO1EN2_LOCUS4375 [CAN4626613.1]; BLACO1EN1_LOCUS4165 [CAN4648306.1]
GT35 (4): BLACO1EN2_LOCUS10053 [CAN4633865.1]; BLACO1EN2_LOCUS14930 [CAN4643329.1]; BLACO1EN1_LOCUS14934 [CAN4660725.1]; BLACO1EN1_LOCUS9769 [CAN4654939.1]
GT41 (2): BLACO1EN1_LOCUS2810 [CAN4645984.1]; BLACO1EN2_LOCUS2974 [CAN4624962.1]
GT43 (5): BLACO1EN2_LOCUS7956 [CAN4631089.1]; BLACO1EN1_LOCUS7612 [CAN4652456.1]; BLACO1EN2_LOCUS11010 [CAN4634998.1]; BLACO1EN1_LOCUS10691 [CAN4655861.1]; BLACO1EN1_LOCUS6728 [CAN4651161.1]
GT47+GT64 (8): BLACO1EN2_LOCUS11267 [CAN4635255.1]; BLACO1EN1_LOCUS14311 [CAN4660102.1]; BLACO1EN1_LOCUS8226 [CAN4653194.1]; BLACO1EN2_LOCUS14307 [CAN4642504.1]; BLACO1EN2_LOCUS203 [CAN4621801.1]; BLACO1EN2_LOCUS8576 [CAN4631963.1]; BLACO1EN1_LOCUS171 [CAN4639670.1]; BLACO1EN1_LOCUS10937 [CAN4656107.1]
GT50 (2): BLACO1EN2_LOCUS10580 (fragment) [CAN4634392.1]; BLACO1EN1_LOCUS10272 (fragment) [CAN4655442.1]
GT54+CBM94 (9): BLACO1EN1_LOCUS13656 [CAN4659240.1]; BLACO1EN2_LOCUS8394 [CAN4631759.1]; BLACO1EN2_LOCUS13654 [CAN4639279.1]; BLACO1EN2_LOCUS11907 [CAN4636585.1]; BLACO1EN1_LOCUS8039 [CAN4653007.1]; BLACO1EN2_LOCUS3777 [CAN4626008.1]; BLACO1EN1_LOCUS3589 [CAN4647607.1]; BLACO1EN1_LOCUS11869 [CAN4657199.1]; BLACO1EN1_LOCUS6060 [CAN4650487.1]
GT57 (3): BLACO1EN2_LOCUS16837 [CAN4647363.1]; BLACO1EN1_LOCUS16783 [CAN4662889.1]; BLACO1EN1_LOCUS6523 [CAN4650950.1]
GT58 (2): BLACO1EN2_LOCUS2087 [CAN4623971.1]; BLACO1EN1_LOCUS1987 (fragment) [CAN4644395.1]
GT59 (2): BLACO1EN2_LOCUS11648 [CAN4636326.1]; BLACO1EN1_LOCUS11632 [CAN4656962.1]
GT61 (4): BLACO1EN2_LOCUS12595 [CAN4637430.1]; BLACO1EN2_LOCUS1218 [CAN4622816.1]; BLACO1EN1_LOCUS1144 [CAN4641755.1]; BLACO1EN1_LOCUS12537 [CAN4657938.1]
GT64 (2): BLACO1EN1_LOCUS16482 [CAN4662588.1]; BLACO1EN2_LOCUS16531 [CAN4647039.1]
GT65 (2): BLACO1EN1_LOCUS4438 [CAN4648579.1]; BLACO1EN2_LOCUS4680 [CAN4626995.1]
GT66 (5): BLACO1EN1_LOCUS7754 [CAN4652598.1]; BLACO1EN2_LOCUS1234 [CAN4622832.1]; BLACO1EN2_LOCUS8103 [CAN4631383.1]; BLACO1EN1_LOCUS1162 (fragment) [CAN4641823.1]; BLACO1EN1_LOCUS1163 (fragment) [CAN4641827.1]
GT68 (2): BLACO1EN1_LOCUS15601 [CAN4661502.1]; BLACO1EN2_LOCUS15630 [CAN4644526.1]
GT76 (2): BLACO1EN2_LOCUS8594 [CAN4631981.1]; BLACO1EN1_LOCUS8244 [CAN4653212.1]
GT90 (1): BLACO1EN1_LOCUS6899 [CAN4651332.1]
GT92 (2): BLACO1EN1_LOCUS5686 [CAN4649933.1]; BLACO1EN2_LOCUS5944 [CAN4628340.1]
GT98 (6): BLACO1EN2_LOCUS1135 [CAN4622733.1]; BLACO1EN1_LOCUS2206 [CAN4644711.1]; BLACO1EN2_LOCUS2346 [CAN4624317.1]; BLACO1EN2_LOCUS299 [CAN4621897.1]; BLACO1EN1_LOCUS1060 [CAN4641472.1]; BLACO1EN1_LOCUS264 [CAN4639763.1]
GT105 (7): BLACO1EN2_LOCUS11897 [CAN4636575.1]; BLACO1EN2_LOCUS12252 [CAN4637087.1]; BLACO1EN2_LOCUS11912 [CAN4636590.1]; BLACO1EN1_LOCUS11874 [CAN4657204.1]; BLACO1EN1_LOCUS12215 [CAN4657616.1]; BLACO1EN1_LOCUS11861 [CAN4657191.1]; BLACO1EN1_LOCUS6130 [CAN4650557.1]
GT109 (1): BLACO1EN1_LOCUS17716 [CAN4664049.1]
GT110 (2): BLACO1EN2_LOCUS11809 [CAN4636487.1]; BLACO1EN1_LOCUS11775 [CAN4657105.1]
GT117 (2): BLACO1EN1_LOCUS14876 [CAN4660667.1]; BLACO1EN2_LOCUS14872 [CAN4643271.1]
GTnc (8): BLACO1EN1_LOCUS7562 [CAN4652406.1]; BLACO1EN1_LOCUS1886 [CAN4644193.1]; BLACO1EN2_LOCUS15078 [CAN4643546.1]; BLACO1EN2_LOCUS7907 [CAN4630665.1]; BLACO1EN1_LOCUS15062 [CAN4660963.1]; BLACO1EN2_LOCUS1977 [CAN4623861.1]; BLACO1EN1_LOCUS6414 [CAN4650841.1]; BLACO1EN1_LOCUS6122 [CAN4650549.1]
PLnc (4): BLACO1EN2_LOCUS642 [CAN4622240.1]; BLACO1EN2_LOCUS10818 [CAN4634806.1]; BLACO1EN1_LOCUS10509 [CAN4655679.1]; BLACO1EN1_LOCUS586 [CAN4640456.1]
CE9 (2): BLACO1EN1_LOCUS4241 [CAN4648382.1]; BLACO1EN2_LOCUS4471 [CAN4626709.1]
CE20 (2): BLACO1EN2_LOCUS8093 (fragment) [CAN4631363.1]; BLACO1EN1_LOCUS7744 (fragment) [CAN4652588.1]
AA3 (2): BLACO1EN2_LOCUS12746 [CAN4637581.1]; BLACO1EN1_LOCUS12682 [CAN4658083.1]
CBM20 (6): BLACO1EN2_LOCUS13837 [CAN4639462.1]; BLACO1EN2_LOCUS10087 [CAN4633899.1]; BLACO1EN1_LOCUS13834 [CAN4659418.1]; BLACO1EN2_LOCUS10605 [CAN4634417.1]; BLACO1EN1_LOCUS10294 [CAN4655464.1]; BLACO1EN1_LOCUS9806 [CAN4654976.1]
CBM21 (14): BLACO1EN2_LOCUS4797 [CAN4627112.1]; BLACO1EN2_LOCUS13491 [CAN4639066.1]; BLACO1EN2_LOCUS15919 [CAN4645352.1]; BLACO1EN1_LOCUS2421 [CAN4644926.1]; BLACO1EN1_LOCUS4547 [CAN4648688.1]; BLACO1EN1_LOCUS15898 [CAN4661958.1]; BLACO1EN2_LOCUS11746 [CAN4636424.1]; BLACO1EN2_LOCUS2565 [CAN4624536.1]; BLACO1EN2_LOCUS876 [CAN4622474.1]; BLACO1EN1_LOCUS13505 [CAN4659089.1]; BLACO1EN2_LOCUS9525 [CAN4633210.1]; BLACO1EN1_LOCUS9195 [CAN4654294.1]; BLACO1EN1_LOCUS11716 [CAN4657046.1]; BLACO1EN1_LOCUS823 [CAN4640960.1]
CBM48 (4): BLACO1EN1_LOCUS4919 [CAN4649060.1]; BLACO1EN2_LOCUS16452 [CAN4646881.1]; BLACO1EN2_LOCUS5183 [CAN4627498.1]; BLACO1EN1_LOCUS16408 [CAN4662514.1]
CBM48+GH13 (1): BLACO1EN1_LOCUS6884 [CAN4651317.1]
CBM50 (4): BLACO1EN1_LOCUS2970 [CAN4646144.1]; BLACO1EN1_LOCUS9430 [CAN4654529.1]; BLACO1EN2_LOCUS3143 [CAN4625233.1]; BLACO1EN2_LOCUS9763 [CAN4633550.1]
CBM57 (2): BLACO1EN2_LOCUS5163 [CAN4627478.1]; BLACO1EN1_LOCUS4899 [CAN4649040.1]